Pathway: Monobactam biosynthesis - Pediococcus claussenii
KEGG pathway pce00261
Organism: Pediococcus claussenii (Prokaryotes > Bacteria > Bacilli > Pediococcus)
Genes are placed on KEGG's reference pathway by orthology. The organism may not use every step.
Class: Metabolism > Biosynthesis of other secondary metabolites

Monobactams are beta-lactam antibiotics containing a monocyclic beta-lactam nucleus, which is structurally different from penicillin and cephalosporin core structures with another fused ring. This diagram shows biosynthesis of nocardicin A, a naturally occurring monobactam, via the pentapeptide formed by condensation of L-4-hydroxyphenylglycine (L-pHPG), L-arginine and L-serine. Other naturally occurring monobactams are also shown but the biosynthetic pathway is not yet fully characterized. Sulfazecin and other 3-aminomonobactamic acid derivatives are derived from serine or threonine, and tabtoxinine-beta-lactam is a phytotoxin. Aztreonam, a synthetic monobactam originally isolated as SQ 26,180 from Chromobacterium violaceum, is the first clinically used monobactam.

Reactions
- L-Aspartate => 4-Phospho-L-aspartate. ATP + L-Aspartate <=> ADP + 4-Phospho-L-aspartate (R00480, EC 2.7.2.4). Catalysed by aspartate kinase: PECL_153.
- Pyruvate + L-Aspartate 4-semialdehyde => (2S,4S)-4-Hydroxy-2,3,4,5-tetrahydrodipicolinate. L-Aspartate 4-semialdehyde + Pyruvate <=> (2S,4S)-4-Hydroxy-2,3,4,5-tetrahydrodipicolinate + H2O (R10147, EC 4.3.3.7). Catalysed by 4-hydroxy-tetrahydrodipicolinate synthase: dapA (PECL_148), PECL_180.
- (2S,4S)-4-Hydroxy-2,3,4,5-tetrahydrodipicolinate => 2,3,4,5-Tetrahydrodipicolinate. 2,3,4,5-Tetrahydrodipicolinate + NAD+ + H2O <=> (2S,4S)-4-Hydroxy-2,3,4,5-tetrahydrodipicolinate + NADH + H+ (R04198, EC 1.17.1.8). Catalysed by 4-hydroxy-tetrahydrodipicolinate reductase: dapB (PECL_147).
- (2S,4S)-4-Hydroxy-2,3,4,5-tetrahydrodipicolinate => 2,3,4,5-Tetrahydrodipicolinate. 2,3,4,5-Tetrahydrodipicolinate + NADP+ + H2O <=> (2S,4S)-4-Hydroxy-2,3,4,5-tetrahydrodipicolinate + NADPH + H+ (R04199, EC 1.17.1.8). Catalysed by 4-hydroxy-tetrahydrodipicolinate reductase: dapB.

Other genes on the map
- asd (PECL_145): aspartate-semialdehyde dehydrogenase [K00133; EC 1.2.1.11]
